One subsystem of 16bestgem Chordaria linearis, a genome-scale metabolic model of Chordaria linearis: 12 reactions and 68 genes.

1. 2-Phospho-D-glycerate hydro-lyase
   2-phospho-D-glycerate ⇌ phosphoenolpyruvate + H2O  (cytosol)
   Genes: (C_linearis_contig8_15537_1) or (C_linearis_contig4_9927_1) or (C_linearis_contig3_7690_1) or (C_linearis_contig39_9694_1)

2. phosphoenolpyruvate carboxykinase
   oxaloacetate + GTP ⇌ CO2 + phosphoenolpyruvate + GDP  (cytosol)
   Genes: (C_linearis_contig2_4872_1) or (C_linearis_contig23_5968_1) or (C_linearis_contig14_2941_1)

3. 1,6-Diphosphofructose aldolase
   β-D-fructofuranose 1,6-bisphosphate ⇌ D-glyceraldehyde 3-phosphate + glycerone phosphate  (cytosol)
   Genes: (C_linearis_contig13_2305_1) or (C_linearis_contig14_2883_1) or (C_linearis_contig23_5938_1) or (C_linearis_contig51_12003_1) or (C_linearis_contig59_12941_1) or (C_linearis_contig19_4463_1) or (C_linearis_contig24_6160_1) or (C_linearis_contig42_10508_1) or (C_linearis_contig20_5055_1) or (C_linearis_contig42_10508_1 and C_linearis_contig24_6160_1) or (C_linearis_contig89_16410_1) or (C_linearis_contig40_10126_1)

4. D-Glyceraldehyde-3-phosphate ketol-isomerase
   D-glyceraldehyde 3-phosphate ⇌ glycerone phosphate  (cytosol)
   Genes: (C_linearis_contig67_14014_1) or (C_linearis_contig106_990_1) or (C_linearis_contig66_13932_1) or (C_linearis_contig21_5452_1)

5. D-Glyceraldehyde-3-phosphate:NAD+ oxidoreductase(phosphorylating)
   D-glyceraldehyde 3-phosphate + phosphate + NAD+ ⇌ H+ + 3-phospho-D-glyceroyl phosphate + NADH  (cytosol)
   Genes: (C_linearis_contig21_5318_1) or (C_linearis_contig117_1703_1) or (C_linearis_contig67_14014_1) or (C_linearis_contig15_3184_1) or (C_linearis_contig90_16784_1) or (C_linearis_contig2_4982_1) or (C_linearis_contig67_14014_1 and C_linearis_contig117_1703_1) or (C_linearis_contig66_13932_1)

6. ATP:3-phospho-D-glycerate 1-phosphotransferase
   3-phospho-D-glycerate + ATP ⇌ 3-phospho-D-glyceroyl phosphate + ADP  (cytosol)
   Genes: (C_linearis_contig21_5452_1) or (C_linearis_contig13_2517_1 and C_linearis_contig22_5732_1) or (C_linearis_contig9_16535_1) or (C_linearis_contig22_5732_1) or (C_linearis_contig38_9527_1) or (C_linearis_contig11_1207_1) or (C_linearis_contig42_10473_1) or (C_linearis_contig13_2517_1) or (C_linearis_contig13_2325_1) or (C_linearis_contig21_5452_1 and C_linearis_contig3_7616_1)

7. fructose 1,6-bisphosphate 1-phosphatase
   β-D-fructofuranose 1,6-bisphosphate + H2O → β-D-fructofuranose 6-phosphate + phosphate  (cytosol)
   Genes: (C_linearis_contig15_3287_1) or (C_linearis_contig6_13192_1) or (C_linearis_contig30_8169_1) or (C_linearis_contig87_16325_1) or (C_linearis_contig8_15609_1) or (C_linearis_contig22_5661_1) or (C_linearis_contig47_11156_1) or (C_linearis_contig49_11435_1) or (C_linearis_contig30_8169_1 and C_linearis_contig15_3287_1)

8. beta-D-Glucose 6-phosphate ketol-isomerase
   α-D-glucose 6-phosphate ⇌ β-D-fructofuranose 6-phosphate  (cytosol)
   Genes: (C_linearis_contig20_5061_1) or (C_linearis_contig2_4957_1) or (C_linearis_contig38_9451_1) or (C_linearis_contig38_9451_1 and C_linearis_contig20_5061_1) or (C_linearis_contig2_4729_1)

9. (S)-malate:NAD+ oxidoreductase
   (S)-malate + NAD+ ⇌ oxaloacetate + NADH + H+  (cytosol)
   Genes: (C_linearis_contig24_6061_1) or (C_linearis_contig64_13756_1) or (C_linearis_contig82_16009_1) or (C_linearis_contig23_5840_1) or (C_linearis_contig82_16009_1 and C_linearis_contig41_10354_1) or (C_linearis_contig2_4854_1) or (C_linearis_contig41_10354_1)

10. Pyruvate:carbon-dioxide ligase (ADP-forming)
   pyruvate + hydrogencarbonate + ATP → H+ + oxaloacetate + ADP + phosphate  (cytosol)
   Genes: (C_linearis_contig16_3649_1) or (C_linearis_contig8_15712_1)

11. 2-Phospho-D-glycerate 2,3-phosphomutase
   2-phospho-D-glycerate ⇌ 3-phospho-D-glycerate  (cytosol)
   Genes: (C_linearis_contig16_3623_1) or (C_linearis_contig26_6646_1) or (C_linearis_contig7_14620_1) or (C_linearis_contig24_6142_1) or (C_linearis_contig63_13582_1) or (C_linearis_contig20_5088_1) or (C_linearis_contig54_12383_1) or (C_linearis_contig1_301_1 and C_linearis_contig62_13539_1) or (C_linearis_contig1_301_1) or (C_linearis_contig114_1610_1)

12. glucose-6-phosphatase
   D-glucopyranose 6-phosphate + H2O → D-glucopyranose + phosphate  (cytosol)
   Genes: (C_linearis_contig28_7182_1) or (C_linearis_contig12_1936_1) or (C_linearis_contig8_15804_1)

Genes: C_linearis_contig8_15537_1, C_linearis_contig4_9927_1, C_linearis_contig3_7690_1, C_linearis_contig39_9694_1, C_linearis_contig2_4872_1, C_linearis_contig23_5968_1, C_linearis_contig14_2941_1, C_linearis_contig13_2305_1, C_linearis_contig14_2883_1, C_linearis_contig23_5938_1, C_linearis_contig51_12003_1, C_linearis_contig59_12941_1, C_linearis_contig19_4463_1, C_linearis_contig24_6160_1, C_linearis_contig42_10508_1, C_linearis_contig20_5055_1, C_linearis_contig89_16410_1, C_linearis_contig40_10126_1, C_linearis_contig15_3287_1, C_linearis_contig6_13192_1, C_linearis_contig30_8169_1, C_linearis_contig87_16325_1, C_linearis_contig8_15609_1, C_linearis_contig22_5661_1, C_linearis_contig47_11156_1, C_linearis_contig49_11435_1, C_linearis_contig21_5318_1, C_linearis_contig117_1703_1, C_linearis_contig67_14014_1, C_linearis_contig15_3184_1, C_linearis_contig90_16784_1, C_linearis_contig2_4982_1, C_linearis_contig66_13932_1, C_linearis_contig24_6061_1, C_linearis_contig64_13756_1, C_linearis_contig82_16009_1, C_linearis_contig23_5840_1, C_linearis_contig41_10354_1, C_linearis_contig2_4854_1, C_linearis_contig20_5061_1, C_linearis_contig2_4957_1, C_linearis_contig38_9451_1, C_linearis_contig2_4729_1, C_linearis_contig21_5452_1, C_linearis_contig13_2517_1, C_linearis_contig22_5732_1, C_linearis_contig9_16535_1, C_linearis_contig38_9527_1, C_linearis_contig11_1207_1, C_linearis_contig42_10473_1, C_linearis_contig13_2325_1, C_linearis_contig3_7616_1, C_linearis_contig16_3649_1, C_linearis_contig8_15712_1, C_linearis_contig16_3623_1, C_linearis_contig26_6646_1, C_linearis_contig7_14620_1, C_linearis_contig24_6142_1, C_linearis_contig63_13582_1, C_linearis_contig20_5088_1, C_linearis_contig54_12383_1, C_linearis_contig1_301_1, C_linearis_contig62_13539_1, C_linearis_contig114_1610_1, C_linearis_contig28_7182_1, C_linearis_contig12_1936_1, C_linearis_contig8_15804_1, C_linearis_contig106_990_1

Subsystem: gluconeogenesis III